Glucosinolate biosynthesis - Ipomoea nil (Japanese morning glory)
KEGG pathway ini00966
Organism: Ipomoea nil (Japanese morning glory) (Eukaryotes > Plants > Eudicots > Morning-glory family)
Projected from a reference pathway through KEGG orthologs, so not all of it need apply to this organism.
Class: Metabolism > Biosynthesis of other secondary metabolites

Reactions:
  L-Leucine <=> 4-Methyl-2-oxopentanoate. L-Leucine + 2-Oxoglutarate <=> 4-Methyl-2-oxopentanoate + L-Glutamate (R01090, EC 2.6.1.42). Catalysed by branched-chain amino acid aminotransferase: 109168564, 109149317, 109169708, 109177794.
  L-Valine <=> 3-Methyl-2-oxobutanoic acid. L-Valine + 2-Oxoglutarate <=> 3-Methyl-2-oxobutanoic acid + L-Glutamate (R01214, EC 2.6.1.42). Catalysed by branched-chain amino acid aminotransferase: 109168564, 109149317, 109169708, 109177794.
  L-Isoleucine <=> (S)-3-Methyl-2-oxopentanoic acid. L-Isoleucine + 2-Oxoglutarate <=> (S)-3-Methyl-2-oxopentanoic acid + L-Glutamate (R02199, EC 2.6.1.42). Catalysed by branched-chain amino acid aminotransferase: 109168564, 109149317, 109169708, 109177794.
  Indolylmethylthiohydroximate => Indolylmethyl-desulfoglucosinolate. Indolylmethylthiohydroximate + UDP-glucose <=> Indolylmethyl-desulfoglucosinolate + UDP (R08164, EC 2.4.1.195). Catalysed by N-hydroxythioamide S-beta-glucosyltransferase: 109154647, 109154662.
  2-(2'-Methylthio)ethylmalic acid <=> 3-(2'-Methylthio)ethylmalic acid (R08620, EC 4.2.1.170). Catalysed by 3-isopropylmalate/(R)-2-methylmalate dehydratase large subunit: 109176495.
  2-Oxo-5-methylthiopentanoic acid <=> Homomethionine. 2-Oxo-5-methylthiopentanoic acid + L-Amino acid <=> Homomethionine + 2-Oxo acid (R08622, EC 2.6.1.-). Catalysed by branched-chain amino acid aminotransferase: 109168564, 109149317, 109169708, 109177794.
  4-Methylthiobutylthiohydroximate => 3-Methylthiopropyl-desulfoglucosinolate. 4-Methylthiobutylthiohydroximate + UDP-glucose <=> 3-Methylthiopropyl-desulfoglucosinolate + UDP (R08668, EC 2.4.1.195). Catalysed by N-hydroxythioamide S-beta-glucosyltransferase: 109154647, 109154662.
  2-(3'-Methylthio)propylmalic acid <=> 3-(3'-Methylthio)propylmalic acid (R08624, EC 4.2.1.170). Catalysed by 3-isopropylmalate/(R)-2-methylmalate dehydratase large subunit: 109176495.
  2-Oxo-6-methylthiohexanoic acid <=> Dihomomethionine. 2-Oxo-6-methylthiohexanoic acid + L-Amino acid <=> Dihomomethionine + 2-Oxo acid (R08626, EC 2.6.1.-). Catalysed by branched-chain amino acid aminotransferase: 109168564, 109149317, 109169708, 109177794.
  2-(4'-Methylthio)butylmalic acid <=> 3-(4'-Methylthio)butylmalic acid (R08628, EC 4.2.1.170). Catalysed by 3-isopropylmalate/(R)-2-methylmalate dehydratase large subunit: 109176495.
  2-(5'-Methylthio)pentylmalic acid <=> 3-(5'-Methylthio)pentylmalic acid (R08634, EC 4.2.1.170). Catalysed by 3-isopropylmalate/(R)-2-methylmalate dehydratase large subunit: 109176495.
  2-(6'-Methylthio)hexylmalic acid <=> 3-(6'-Methylthio)hexylmalic acid (R08641, EC 4.2.1.170). Catalysed by 3-isopropylmalate/(R)-2-methylmalate dehydratase large subunit: 109176495.
  2-(7'-Methylthio)heptylmalic acid <=> 3-(7'-Methylthio)heptylmalic acid (R08645, EC 4.2.1.170). Catalysed by 3-isopropylmalate/(R)-2-methylmalate dehydratase large subunit: 109176495.
  Phenylacetothiohydroximate => Benzyl-desulfoglucosinolate. UDP-glucose + Phenylacetothiohydroximate <=> UDP + Desulfoglucotropeolin (R03213, EC 2.4.1.195). Catalysed by N-hydroxythioamide S-beta-glucosyltransferase: 109154647, 109154662.
